A KEGG organism pathway
Organism: Usitatibacter rugosus (Prokaryotes > Bacteria > Betaproteobacteria > Usitatibacter)
The steps and any description are KEGG's general ones. This genome's genes are matched to them by orthology.

[Reaction sequence 1 (genes listed for only part of it)]
(1) 5-Phospho-alpha-D-ribose 1-diphosphate <=> 1-(5-Phospho-D-ribosyl)-ATP. 1-(5-Phospho-D-ribosyl)-ATP + Diphosphate <=> ATP + 5-Phospho-alpha-D-ribose 1-diphosphate (R01071, EC 2.4.2.17). Catalysed by ATP phosphoribosyltransferase: hisG (DSM104443_03685); ATP phosphoribosyltransferase regulatory subunit: hisZ (DSM104443_02820).
(2) 1-(5-Phospho-D-ribosyl)-ATP => Phosphoribosyl-AMP. 1-(5-Phospho-D-ribosyl)-ATP + H2O <=> Phosphoribosyl-AMP + Diphosphate (R04035, EC 3.6.1.31). Catalysed by phosphoribosyl-ATP pyrophosphohydrolase: hisE (DSM104443_03677).
(3) Phosphoribosyl-AMP => 5-(5-Phospho-D-ribosylaminoformimino)-1-(5-phosphoribosyl)-imidazole-4-carboxamide. Phosphoribosyl-AMP + H2O <=> 5-(5-Phospho-D-ribosylaminoformimino)-1-(5-phosphoribosyl)-imidazole-4-carboxamide (R04037, EC 3.5.4.19). Catalysed by phosphoribosyl-AMP cyclohydrolase: hisI (DSM104443_03678).
(4) 5-(5-Phospho-D-ribosylaminoformimino)-1-(5-phosphoribosyl)-imidazole-4-carboxamide <=> N-(5'-Phospho-D-1'-ribulosylformimino)-5-amino-1-(5''-phospho-D-ribosyl)-4-imidazolecarboxamide (R04640, EC 5.3.1.16). Catalysed by phosphoribosylformimino-5-aminoimidazole carboxamide ribotide isomerase: hisA (DSM104443_03680).
(5) N-(5'-Phospho-D-1'-ribulosylformimino)-5-amino-1-(5''-phospho-D-ribosyl)-4-imidazolecarboxamide => D-erythro-1-(Imidazol-4-yl)glycerol 3-phosphate. N-(5'-Phospho-D-1'-ribulosylformimino)-5-amino-1-(5''-phospho-D-ribosyl)-4-imidazolecarboxamide + L-Glutamine <=> D-erythro-1-(Imidazol-4-yl)glycerol 3-phosphate + 1-(5'-Phosphoribosyl)-5-amino-4-imidazolecarboxamide + L-Glutamate (R04558, EC 4.3.2.10). Catalysed by imidazole glycerol-phosphate synthase subunit HisF: hisF (DSM104443_03679); imidazole glycerol-phosphate synthase subunit HisH: hisH (DSM104443_03681).
(6) D-erythro-1-(Imidazol-4-yl)glycerol 3-phosphate => 3-(Imidazol-4-yl)-2-oxopropyl phosphate. D-erythro-1-(Imidazol-4-yl)glycerol 3-phosphate <=> 3-(Imidazol-4-yl)-2-oxopropyl phosphate + H2O (R03457, EC 4.2.1.19). Catalysed by imidazoleglycerol-phosphate dehydratase: hisB (DSM104443_03682).
(7) 3-(Imidazol-4-yl)-2-oxopropyl phosphate <=> L-Histidinol phosphate. L-Histidinol phosphate + 2-Oxoglutarate <=> 3-(Imidazol-4-yl)-2-oxopropyl phosphate + L-Glutamate (R03243, EC 2.6.1.9). Catalysed by histidinol-phosphate aminotransferase: hisC_2 (DSM104443_02639), hisC2 (DSM104443_03683).
(8) L-Histidinol phosphate => L-Histidinol. Reaction R03013. No gene is listed for this step.
(9) L-Histidinol => L-Histidinal. L-Histidinol + NAD+ <=> L-Histidinal + NADH + H+ (R03012, EC 1.1.1.23). Catalysed by histidinol dehydrogenase: hisD (DSM104443_03684).
(10) L-Histidinal => L-Histidine. L-Histidinal + H2O + NAD+ <=> L-Histidine + NADH + H+ (R01163, EC 1.1.1.23). Catalysed by histidinol dehydrogenase: hisD.

[Reaction sequence 2]
(1) L-Histidine => Urocanate. L-Histidine <=> Urocanate + Ammonia (R01168, EC 4.3.1.3). Catalysed by histidine ammonia-lyase: hutH (DSM104443_01668).
(2) Urocanate => 4-Imidazolone-5-propanoate. 4-Imidazolone-5-propanoate <=> Urocanate + H2O (R02914, EC 4.2.1.49). Catalysed by urocanate hydratase: hutU (DSM104443_01650).
(3) 4-Imidazolone-5-propanoate => N-Formimino-L-glutamate. 4-Imidazolone-5-propanoate + H2O <=> N-Formimino-L-glutamate (R02288, EC 3.5.2.7). Catalysed by imidazolonepropionase: hutI_2 (DSM104443_01645).
(4) N-Formimino-L-glutamate => N-Formyl-L-glutamate. N-Formimino-L-glutamate + H2O <=> N-Formyl-L-glutamate + Ammonia (R02286, EC 3.5.3.13). Catalysed by formimidoylglutamate deiminase: DSM104443_01644.
(5) N-Formyl-L-glutamate => L-Glutamate. N-Formyl-L-glutamate + H2O <=> Formate + L-Glutamate (R00525, EC 3.5.1.68). Catalysed by N-formylglutamate deformylase: DSM104443_01649.

[Further reactions]
L-Histidine => Hercynine. L-Histidine + 3 S-Adenosyl-L-methionine + H+ <=> Hercynine + 3 S-Adenosyl-L-homocysteine (R01169, EC 2.1.1.44). Catalysed by L-histidine Nalpha-methyltransferase: egtD (DSM104443_01492).

This pathway is Histidine metabolism - Usitatibacter rugosus.
KEGG pathway uru00340
Class: Metabolism > Amino acid metabolism

[Modules complete in this genome]
Histidine biosynthesis, PRPP => histidine (M00026)
Histidine degradation, histidine => N-formiminoglutamate => glutamate (M00045)
